Organism: Hordeum vulgare
Source: MapMan bin assignment (PLAZA 5.0)

Subgroup 1 (5):
Horvu_MOREX_1H01G151700, Horvu_MOREX_2H01G277300, Horvu_MOREX_4H01G257700, Horvu_MOREX_5H01G343400, Horvu_MOREX_6H01G033900

Subgroup 2 (1):
Horvu_MOREX_7H01G743900

Subgroup 3 (3):
Horvu_MOREX_7H01G607500 Horvu_MOREX_2H01G515400 Horvu_MOREX_5H01G282800

Subgroup 4 (2):
Horvu_MOREX_1H01G207900, Horvu_MOREX_1H01G608100

Subgroup 5 (2):
Horvu_MOREX_1H01G321900, Horvu_MOREX_6H01G406800

Subgroup 6 (3):
Horvu_MOREX_4H01G495100, Horvu_MOREX_5H01G197700, Horvu_MOREX_Un01G012000

Subgroup 7 (1):
Horvu_MOREX_3H01G292500

Subgroup 8 (2):
Horvu_MOREX_5H01G425900, Horvu_MOREX_7H01G302800

MapMan bin: Chromatin organisation > post-translational histone modification > histone lysine methylation > JmjC group histone demethylase activities
Identifier: 12.3.3.8
Parent bin: Chromatin organisation > post-translational histone modification > histone lysine methylation
Child terms with annotated genes: Chromatin organisation > post-translational histone modification > histone lysine methylation > JmjC group histone demethylase activities > histone demethylase (KDM3) (5); Chromatin organisation > post-translational histone modification > histone lysine methylation > JmjC group histone demethylase activities > histone demethylase (KDM5) (1); Chromatin organisation > post-translational histone modification > histone lysine methylation > JmjC group histone demethylase activities > histone demethylase (JMJD6) (3); Chromatin organisation > post-translational histone modification > histone lysine methylation > JmjC group histone demethylase activities > histone demethylase (PKDM7) (2); Chromatin organisation > post-translational histone modification > histone lysine methylation > JmjC group histone demethylase activities > histone demethylase (PKDM8) (2); Chromatin organisation > post-translational histone modification > histone lysine methylation > JmjC group histone demethylase activities > histone demethylase (PKDM9) (3); Chromatin organisation > post-translational histone modification > histone lysine methylation > JmjC group histone demethylase activities > histone demethylase (PKDM11) (1); Chromatin organisation > post-translational histone modification > histone lysine methylation > JmjC group histone demethylase activities > histone demethylase (PKDM12) (2)
